A KEGG organism pathway
Organism: Myxococcus virescens (Prokaryotes > Bacteria > Myxococcota > Myxococcus)
Genes are placed on KEGG's reference pathway by orthology. The organism may not use every step.
Only part of this genome's gene assignments is listed here.

Genes
- ligA (ACN6A1_08690): DNA ligase (NAD+) [K01972; EC 6.5.1.2]
- polA (ACN6A1_20880): DNA polymerase I [K02335; EC 2.7.7.7]
- mutY (ACN6A1_26290): A/G-specific adenine glycosylase [K03575; EC 3.2.2.31]
- ung (ACN6A1_32950): uracil-DNA glycosylase [K03648; EC 3.2.2.27]
- mug (ACN6A1_24550): double-stranded uracil-DNA glycosylase [K03649; EC 3.2.2.28]
- ACN6A1_04425: DNA-3-methyladenine glycosylase [K03652; EC 3.2.2.21]
- recJ (ACN6A1_13190): single-stranded-DNA-specific exonuclease [K07462; EC 3.1.-.-]
- mutM (ACN6A1_07230): formamidopyrimidine-DNA glycosylase [K10563; EC 3.2.2.23, 4.2.99.18]
- mutM (ACN6A1_11810): formamidopyrimidine-DNA glycosylase [K10563; EC 3.2.2.23, 4.2.99.18]

Name of this pathway: Base excision repair - Myxococcus virescens
KEGG pathway mvh03410
Class: Genetic Information Processing > Replication and repair
